Organism: Puniceibacterium antarcticum. Proteins placed by automatic annotation (unreviewed entries).

Other members. Genes: lspA (P775_20035, A0A2G8RA22), lspA (P775_11765, A0A2G8REL2)

Pathway: lipoprotein biosynthesis (signal peptide cleavage) (protein modification) in Puniceibacterium antarcticum.
